Pathway: Galactose metabolism - Pyramidobacter piscolens
KEGG pathway ppio00052
Organism: Pyramidobacter piscolens (Prokaryotes > Bacteria > Synergistota > Pyramidobacter)
The steps and any description are KEGG's general ones. This genome's genes are matched to them by orthology.
Class: Metabolism > Carbohydrate metabolism

UDP-Galf biosynthesis, UDP-Glc => UDP-Galf (module M01004, complete in this genome)
(1) UDP-glucose <=> UDP-alpha-D-galactose (R00291, EC 5.1.3.2). Catalysed by UDP-glucose 4-epimerase: galE (CE91St28_09650).
(2) UDP-alpha-D-galactose <=> UDP-alpha-D-galactofuranose (R00505, EC 5.4.99.9). Catalysed by UDP-galactopyranose mutase: glf (CE91St28_05100).

Further reactions
D-Tagatose 6-phosphate <=> D-Tagatose 1,6-bisphosphate. D-Tagatose 6-phosphate + ATP <=> D-Tagatose 1,6-bisphosphate + ADP (R03236, EC 2.7.1.11). Catalysed by 6-phosphofructokinase 1: pfkA (CE91St28_16110).
D-Tagatose 6-phosphate <=> D-Tagatose 1,6-bisphosphate. CTP + D-Tagatose 6-phosphate <=> CDP + D-Tagatose 1,6-bisphosphate (R03237, EC 2.7.1.11). Catalysed by 6-phosphofructokinase 1: pfkA.
D-Tagatose 6-phosphate <=> D-Tagatose 1,6-bisphosphate. UTP + D-Tagatose 6-phosphate <=> UDP + D-Tagatose 1,6-bisphosphate (R03238, EC 2.7.1.11). Catalysed by 6-phosphofructokinase 1: pfkA.
D-Tagatose 6-phosphate <=> D-Tagatose 1,6-bisphosphate. ITP + D-Tagatose 6-phosphate <=> IDP + D-Tagatose 1,6-bisphosphate (R03239, EC 2.7.1.11). Catalysed by 6-phosphofructokinase 1: pfkA.
alpha-D-Glucose <=> alpha-D-Glucose 6-phosphate. ATP + alpha-D-Glucose <=> ADP + alpha-D-Glucose 6-phosphate (R01786, EC 2.7.1.2). Catalysed by glucokinase: CE91St28_22820.
D-Glucose 1-phosphate <=> alpha-D-Glucose 6-phosphate (R00959, EC 5.4.2.2). Catalysed by phosphoglucomutase: pgm (CE91St28_08220); phosphomannomutase / phosphoglucomutase: CE91St28_18600.

Modules complete in this genome
UDP-Galf biosynthesis, UDP-Glc => UDP-Galf (M01004)
